Organism: Maritalea mobilis. Proteins placed by automatic annotation (unreviewed entries).

Sub-pathway: 2-amino-4-hydroxy-6-hydroxymethyl-7,8-dihydropteridine diphosphate from 7,8-dihydroneopterin triphosphate
Step 3 of 4: dihydroneopterin aldolase (EC 4.1.2.25). Genes: ATL17_0515 (A0A4R6VUU3)
  7,8-dihydroneopterin = 6-hydroxymethyl-7,8-dihydropterin + glycolaldehyde [RHEA:10540]

Sub-pathway: 7,8-dihydrofolate from 2-amino-4-hydroxy-6-hydroxymethyl-7,8-dihydropteridine diphosphate and 4-aminobenzoate
Step 1 of 2: dihydropteroate synthase (EC 2.5.1.15). Genes: ATL17_0514 (A0A4R6VUT5)
  (7,8-dihydropterin-6-yl)methyl diphosphate + 4-aminobenzoate = 7,8-dihydropteroate + diphosphate [RHEA:19949]
Step 2 of 2: tetrahydrofolate synthase (EC 6.3.2.17); dihydrofolate synthase (EC 6.3.2.12). Genes: ATL17_3212 (A0A4R6VR50)
  (6S)-5,6,7,8-tetrahydrofolyl-(gamma-L-Glu)(n) + L-glutamate + ATP = (6S)-5,6,7,8-tetrahydrofolyl-(gamma-L-Glu)(n+1) + ADP + phosphate + H(+) [RHEA:10580]
  7,8-dihydropteroate + L-glutamate + ATP = 7,8-dihydrofolate + ADP + phosphate + H(+) [RHEA:23584]
  (6R)-5,10-methylenetetrahydrofolyl-(gamma-L-Glu)(n) + L-glutamate + ATP = (6R)-5,10-methylenetetrahydrofolyl-(gamma-L-Glu)(n+1) + ADP + phosphate + H(+) [RHEA:51912]
  10-formyltetrahydrofolyl-(gamma-L-Glu)(n) + L-glutamate + ATP = 10-formyltetrahydrofolyl-(gamma-L-Glu)(n+1) + ADP + phosphate + H(+) [RHEA:51904]

Sub-pathway: 5,6,7,8-tetrahydrofolate from 7,8-dihydrofolate
Step 1 of 1: dihydrofolate reductase (EC 1.5.1.3). Genes: ATL17_0766 (A0A4R6VRV7)
  (6S)-5,6,7,8-tetrahydrofolate + NADP(+) = 7,8-dihydrofolate + NADPH + H(+) [RHEA:15009]

Not placed at a step:
Other members. Genes: ATL17_0516 (A0A4V3DBH2)

Pathway: tetrahydrofolate biosynthesis (cofactor biosynthesis) in Maritalea mobilis.
